Isopentenyl diphosphate biosynthesis via DXP pathway in Prevotella heparinolytica

Class: Isoprenoid biosynthesis. Proteins placed by automatic annotation (unreviewed entries).

Sub-pathway: isopentenyl diphosphate from 1-deoxy-D-xylulose 5-phosphate
Step 1 of 6: 1-deoxy-D-xylulose-5-phosphate reductoisomerase (EC 1.1.1.267). Genes: dxr (EII33_12000, A0A3P1ZZM8)
  2-C-methyl-D-erythritol 4-phosphate + NADP(+) = 1-deoxy-D-xylulose 5-phosphate + NADPH + H(+) [RHEA:13717]
Step 2 of 6: 2-C-methyl-D-erythritol 4-phosphate cytidylyltransferase (EC 2.7.7.60). Genes: ispD (EII33_00425, A0A2R3MQZ9)
  2-C-methyl-D-erythritol 4-phosphate + CTP + H(+) = 4-CDP-2-C-methyl-D-erythritol + diphosphate [RHEA:13429]
Step 3 of 6: 4-(cytidine 5'-diphospho)-2-C-methyl-D-erythritol kinase (EC 2.7.1.148). Genes: ispE (EII33_06065, A0A3P2AAC2)
  4-CDP-2-C-methyl-D-erythritol + ATP = 4-CDP-2-C-methyl-D-erythritol 2-phosphate + ADP + H(+) [RHEA:18437]
Step 4 of 6: 2-C-methyl-D-erythritol 2,4-cyclodiphosphate synthase (EC 4.6.1.12). Genes: ispF (EII33_09755, A0A3P2A3V9)
  4-CDP-2-C-methyl-D-erythritol 2-phosphate = 2-C-methyl-D-erythritol 2,4-cyclic diphosphate + CMP [RHEA:23864]
Step 5 of 6: (E)-4-hydroxy-3-methylbut-2-enyl-diphosphate synthase (flavodoxin) (EC 1.17.7.3); (E)-4-hydroxy-3-methylbut-2-enyl-diphosphate synthase (ferredoxin) (EC 1.17.7.1). Genes: ispG (EII33_05115, A0A3P2ABT3)
  (2E)-4-hydroxy-3-methylbut-2-enyl diphosphate + oxidized [flavodoxin] + H2O + 2 H(+) = 2-C-methyl-D-erythritol 2,4-cyclic diphosphate + reduced [flavodoxin] [RHEA:43604]
  (2E)-4-hydroxy-3-methylbut-2-enyl diphosphate + 2 oxidized [2Fe-2S]-[ferredoxin] + H2O = 2-C-methyl-D-erythritol 2,4-cyclic diphosphate + 2 reduced [2Fe-2S]-[ferredoxin] + H(+) [RHEA:26119]
Step 6 of 6: 4-hydroxy-3-methylbut-2-enyl diphosphate reductase (EC 1.17.7.4). Genes: ispH (EII33_00055, A0A3P2ACL3)
  isopentenyl diphosphate + 2 oxidized [2Fe-2S]-[ferredoxin] + H2O = (2E)-4-hydroxy-3-methylbut-2-enyl diphosphate + 2 reduced [2Fe-2S]-[ferredoxin] + 2 H(+) [RHEA:24488]
  dimethylallyl diphosphate + 2 oxidized [2Fe-2S]-[ferredoxin] + H2O = (2E)-4-hydroxy-3-methylbut-2-enyl diphosphate + 2 reduced [2Fe-2S]-[ferredoxin] + 2 H(+) [RHEA:24825]
